Nucleotide Metabolism in Lactobacillus paucivorans DSM 22467
Subsystem of EMBL GEMs Lactobacillus paucivorans DSM 22467, a genome-scale metabolic model of Lactobacillus paucivorans DSM 22467. It holds 3 reactions and 3 genes.
The model file names no subsystems; reactions are grouped by the subsystem or pathway that their identifiers have in BiGG, VMH, KEGG or MetaCyc, so a group may be only a fragment of its pathway.

- AMP + Inorganic triphosphate ⇌ ADP + Diphosphate in the cytosol. Adenylate kinase (Inorganic triphosphate) (EC 2.7.4.3), encoded by WP_057879247.1.
- CMP + H+ + H2O → Ammonium + UMP in the cytosol. CMP deaminase (EC 3.5.4.12), encoded by WP_057877530.1.
- ATP + Ammonium + UTP → ADP + CTP + 2 H+ + Phosphate in the cytosol. CTP synthase  NH3 (EC 6.3.4.2), encoded by WP_057878859.1.

Genes: WP_057879247.1, WP_057877530.1, WP_057878859.1